Thiamine metabolism - Bartonella krasnovii OE 1-1
KEGG pathway barn00730
Organism: Bartonella krasnovii OE 1-1 (Prokaryotes > Bacteria > Alphaproteobacteria > Bartonella)
The steps and any description are KEGG's general ones. This genome's genes are matched to them by orthology.
Class: Metabolism > Metabolism of cofactors and vitamins

## Thiamine biosynthesis, prokaryotes, AIR (+ DXP/glycine) => TMP/TPP (module M00895, partly present)
1. Sulfur-carrier protein => Adenylyl-[sulfur-carrier protein]. Reaction R07459. No gene is listed for this step.
2. Adenylyl-[sulfur-carrier protein] => Thiocarboxy-[sulfur-carrier protein]. Reaction R07461. No gene is listed for this step.
3. New starting compound: Glycine => Iminoglycine. Glycine + Oxygen <=> Iminoglycine + Hydrogen peroxide (R07463, EC 1.4.3.19). Catalysed by glycine oxidase: thiO (D1092_01905).
4. 1-Deoxy-D-xylulose 5-phosphate + Iminoglycine + Thiocarboxy-[sulfur-carrier protein] => 2-[(2R,5Z)-2-Carboxy-4-methylthiazol-5(2H)-ylidene]ethyl phosphate. 1-Deoxy-D-xylulose 5-phosphate + Iminoglycine + Thiocarboxy-[sulfur-carrier protein] <=> 2-[(2R,5Z)-2-Carboxy-4-methylthiazol-5(2H)-ylidene]ethyl phosphate + Sulfur-carrier protein + 2 H2O (R10247, EC 2.8.1.10). Catalysed by thiazole synthase: D1092_01895.
5. 2-[(2R,5Z)-2-Carboxy-4-methylthiazol-5(2H)-ylidene]ethyl phosphate => 2-(2-Carboxy-4-methylthiazol-5-yl)ethyl phosphate. Reaction R09977. No gene is listed for this step.
6. New starting compound: Aminoimidazole ribotide => 4-Amino-2-methyl-5-(phosphooxymethyl)pyrimidine. Aminoimidazole ribotide + S-Adenosyl-L-methionine <=> 4-Amino-2-methyl-5-(phosphooxymethyl)pyrimidine + 5'-Deoxyadenosine + L-Methionine + Formate + CO (R03472, EC 4.1.99.17). Catalysed by phosphomethylpyrimidine synthase: thiC (D1092_01910).
7. 4-Amino-2-methyl-5-(phosphooxymethyl)pyrimidine => 4-Amino-5-hydroxymethyl-2-methylpyrimidine diphosphate. ATP + 4-Amino-2-methyl-5-(phosphooxymethyl)pyrimidine <=> ADP + 4-Amino-5-hydroxymethyl-2-methylpyrimidine diphosphate (R04509, EC 2.7.4.7). Catalysed by hydroxymethylpyrimidine/phosphomethylpyrimidine kinase: thiD (D1092_08495), D1092_01885.
8. 4-Amino-5-hydroxymethyl-2-methylpyrimidine diphosphate + 2-(2-Carboxy-4-methylthiazol-5-yl)ethyl phosphate => Thiamin monophosphate. 4-Amino-5-hydroxymethyl-2-methylpyrimidine diphosphate + 2-(2-Carboxy-4-methylthiazol-5-yl)ethyl phosphate <=> Thiamin monophosphate + Diphosphate + CO2 (R10712, EC 2.5.1.3). Catalysed by thiamine-phosphate pyrophosphorylase: D1092_07650, D1092_01890.
9. Thiamin monophosphate => Thiamin diphosphate. Reaction R00617. No gene is listed for this step.

## Thiamine salvage pathway, HMP/HET => TMP (module M00899, partly present)
1. 5-(2-Hydroxyethyl)-4-methylthiazole => 4-Methyl-5-(2-phosphooxyethyl)thiazole. Reaction R04448. No gene is listed for this step.
2. New starting compound: 4-Amino-5-hydroxymethyl-2-methylpyrimidine => 4-Amino-2-methyl-5-(phosphooxymethyl)pyrimidine. ATP + 4-Amino-5-hydroxymethyl-2-methylpyrimidine <=> ADP + 4-Amino-2-methyl-5-(phosphooxymethyl)pyrimidine (R03471, EC 2.7.1.49). Catalysed by hydroxymethylpyrimidine/phosphomethylpyrimidine kinase: thiD, D1092_01885.
3. 4-Amino-2-methyl-5-(phosphooxymethyl)pyrimidine => 4-Amino-5-hydroxymethyl-2-methylpyrimidine diphosphate. Reaction R04509 (thiD, D1092_01885), as in step 7 of module M00895.
4. 4-Amino-5-hydroxymethyl-2-methylpyrimidine diphosphate + 4-Methyl-5-(2-phosphooxyethyl)thiazole => Thiamin monophosphate. 4-Amino-5-hydroxymethyl-2-methylpyrimidine diphosphate + 4-Methyl-5-(2-phosphooxyethyl)thiazole <=> Diphosphate + Thiamin monophosphate (R03223, EC 2.5.1.3). Catalysed by thiamine-phosphate pyrophosphorylase: D1092_07650, D1092_01890.

## Further reactions
  Thiamine => Thiamin diphosphate. ATP + Thiamine <=> AMP + Thiamin diphosphate (R00619, EC 2.7.6.2). Catalysed by thiamine pyrophosphokinase: D1092_07805.
  Thiamin diphosphate => Thiamin triphosphate. Thiamin diphosphate + ADP <=> Thiamin triphosphate + AMP (R11319, EC 2.7.4.3). Catalysed by adenylate kinase: D1092_05155.
  D-Glyceraldehyde 3-phosphate + Pyruvate => 1-Deoxy-D-xylulose 5-phosphate. Pyruvate + D-Glyceraldehyde 3-phosphate <=> 1-Deoxy-D-xylulose 5-phosphate + CO2 (R05636, EC 2.2.1.7). Catalysed by 1-deoxy-D-xylulose-5-phosphate synthase: D1092_01330.
  [Enzyme]-cysteine + L-Cysteine => [Enzyme]-S-sulfanylcysteine. [Enzyme]-cysteine + L-Cysteine <=> [Enzyme]-S-sulfanylcysteine + L-Alanine (R07460, EC 2.8.1.7). Catalysed by cysteine desulfurase: D1092_04130.
